Heme O biosynthesis in Rhodococcus equi 103S

Class: Porphyrin-containing compound metabolism. Proteins placed by automatic annotation (unreviewed entries).

Sub-pathway: heme O from protoheme
Step 1 of 1: heme o synthase (EC 2.5.1.141). Genes: cyoE (REQ_22180, A0A3S5Y6Z9)
  heme b + (2E,6E)-farnesyl diphosphate + H2O = Fe(II)-heme o + diphosphate [RHEA:28070]
